Cofactor and Prosthetic Group Biosynthesis in Nocardiopsis xinjiangensis YIM 90004
Subsystem of EMBL GEMs Nocardiopsis xinjiangensis YIM 90004, a genome-scale metabolic model of Nocardiopsis xinjiangensis YIM 90004. It holds 119 reactions and 104 genes.
The model file names no subsystems; reactions are grouped by the subsystem or pathway that their identifiers have in BiGG, VMH, KEGG or MetaCyc, so a group may be only a fragment of its pathway.

reaction | equation | compartment | EC | gene rule | PMID
4-amino-4-deoxychorismate synthase | Chorismate + L-Glutamine → 4-amino-4-deoxychorismate + L-Glutamate | cytosol | 2.6.1.85 | - | -
4-aminobenzoate synthase | 4-amino-4-deoxychorismate → 4-Aminobenzoate + H+ + Pyruvate | cytosol | 4.1.3.38 | WP_026126936.1 | -
Dihydropteroate synthase | 4-Aminobenzoate + 6-hydroxymethyl-dihydropterin pyrophosphate → Dihydropteroate + Diphosphate | cytosol | 2.5.1.15 | WP_017608633.1 or WP_017609896.1 | -
Dihydrofolate synthase | ATP + Dihydropteroate + L-Glutamate → ADP + 7,8-Dihydrofolate + H+ + Phosphate | cytosol | 6.3.2.17 | WP_017610102.1 or WP_026127023.1 | -
Dihydrofolate reductase | 7,8-Dihydrofolate + H+ + NADPH ⇌ NADP+ + 5,6,7,8-Tetrahydrofolate | cytosol | 1.5.1.3 | - | -
1-deoxy-D-xylulose 5-phosphate synthase | Glyceraldehyde 3-phosphate + H+ + Pyruvate → CO2 + 1-deoxy-D-xylulose 5-phosphate | cytosol | 2.2.1.7 | WP_017610393.1 | -
1-deoxy-D-xylulose reductoisomerase | 1-deoxy-D-xylulose 5-phosphate + H+ + NADPH → 2-C-methyl-D-erythritol 4-phosphate + NADP+ | cytosol | 1.1.1.267 | WP_017608681.1 | -
2-C-methyl-D-erythritol 4-phosphate cytidylyltransferase | 2-C-methyl-D-erythritol 4-phosphate + CTP + H+ → 4-(cytidine 5'-diphospho)-2-C-methyl-D-erythritol + Diphosphate | cytosol | 2.7.7.60 | - | -
4-(cytidine 5'-diphospho)-2-C-methyl-D-erythritol kinase | 4-(cytidine 5'-diphospho)-2-C-methyl-D-erythritol + ATP → 2-phospho-4-(cytidine 5'-diphospho)-2-C-methyl-D-erythritol + ADP + H+ | cytosol | 2.7.1.148 | WP_083918037.1 | -
2-C-methyl-D-erythritol 2,4-cyclodiphosphate synthase | 2-phospho-4-(cytidine 5'-diphospho)-2-C-methyl-D-erythritol → 2-C-methyl-D-erythritol 2,4-cyclodiphosphate + CMP | cytosol | 4.6.1.12 | WP_017609298.1 | -
2C-methyl-D-erythritol 2,4 cyclodiphosphate dehydratase | 2-C-methyl-D-erythritol 2,4-cyclodiphosphate + NADH → 1-hydroxy-2-methyl-2-(E)-butenyl 4-diphosphate + H2O + NAD+ | cytosol | - | WP_051043007.1 | -
1-hydroxy-2-methyl-2-(E)-butenyl 4-diphosphate reductase (dmpp) | H+ + 1-hydroxy-2-methyl-2-(E)-butenyl 4-diphosphate + NADH → Dimethylallyl diphosphate + H2O + NAD+ | cytosol | 1.17.1.2 | WP_017607969.1 or WP_083918047.1 | -
Dimethylallyltranstransferase | Dimethylallyl diphosphate + Isopentenyl diphosphate → Geranyl diphosphate + Diphosphate | cytosol | 2.5.1.1 | WP_017607099.1 or WP_017609705.1 | -
Geranyltranstransferase | Geranyl diphosphate + Isopentenyl diphosphate → Farnesyl diphosphate + Diphosphate | cytosol | 2.5.1.10 | WP_017608727.1 or WP_017609705.1 or WP_017611301.1 | -
Octaprenyl pyrophosphate synthase | Farnesyl diphosphate + 5 Isopentenyl diphosphate → All-trans-Octaprenyl diphosphate + 5 Diphosphate | cytosol | 2.5.1.90 | WP_017609705.1 | -
1,4-dihydroxy-2-naphthoate octaprenyltransferase | 1,4-Dihydroxy-2-naphthoate + All-trans-Octaprenyl diphosphate → 2-Demethylmenaquinone 8 + CO2 + H+ + Diphosphate | cytosol | - | WP_026127182.1 | -
S-adenosylmethione:2-demethylmenaquinone methyltransferase | 2-Demethylmenaquinone 8 + S-Adenosyl-L-methionine → S-Adenosyl-L-homocysteine + H+ + Menaquinone 8 | cytosol | - | WP_017607902.1 or WP_017609262.1 or WP_088177550.1 | -
Isopentenyl-diphosphate D-isomerase | Isopentenyl diphosphate ⇌ Dimethylallyl diphosphate | cytosol | 5.3.3.2 | WP_017607278.1 | -
1-hydroxy-2-methyl-2-(E)-butenyl 4-diphosphate reductase (ipdp) | H+ + 1-hydroxy-2-methyl-2-(E)-butenyl 4-diphosphate + NADH → H2O + Isopentenyl diphosphate + NAD+ | cytosol | 1.17.1.2 | WP_017607969.1 or WP_083918047.1 | -
Pyridoxine 5'-phosphate synthase | 1-deoxy-D-xylulose 5-phosphate + NAD+ + O-Phospho-4-hydroxy-L-threonine → CO2 + H+ + 2 H2O + NADH + Pyridoxine 5'-phosphate + Phosphate | cytosol | - | - | -
Pyridoxine 5'-phosphate oxidase | O2 + Pyridoxine 5'-phosphate → Hydrogen peroxide + Pyridoxal 5'-phosphate | cytosol | 1.4.3.5 | WP_017607143.1 or WP_017610416.1 | -
D-alanine transaminase | D-Alanine + Pyridoxal 5'-phosphate → Pyridoxamine 5'-phosphate + Pyruvate | cytosol | - | WP_017608410.1 | -
Hypothetical enyme | H2O + Pyridoxamine 5'-phosphate → Phosphate + Pyridoxamine | cytosol | 3.1.3.74 | WP_051043127.1 | -
Pyridoxamine 5'-phosphate oxidase | H2O + O2 + Pyridoxamine 5'-phosphate → Hydrogen peroxide + Ammonium + Pyridoxal 5'-phosphate | cytosol | 1.4.3.5 | WP_017607143.1 or WP_017610416.1 | -
Alanine transaminase | L-Alanine + Pyridoxal 5'-phosphate → Pyridoxamine 5'-phosphate + Pyruvate | cytosol | - | WP_017608410.1 | -
Pyridoxal 5-phosphate phosphatase | H2O + Pyridoxal 5'-phosphate → Phosphate + Pyridoxal | cytosol | 3.1.3.74 | WP_017607107.1 or WP_051043127.1 | -
Pyridoxal kinase | ATP + Pyridoxal → ADP + H+ + Pyridoxal 5'-phosphate | cytosol | 2.7.1.35 | - | -
Pyridoxine 5-phosphate phosphatase | H2O + Pyridoxine 5'-phosphate → Phosphate + Pyridoxine | cytosol | 3.1.3.74 | WP_051043127.1 | -
Thiazole phosphate synthesis | ATP + L-Cysteine + 1-deoxy-D-xylulose 5-phosphate + L-Tyrosine → 4-Methyl-5-(2-phosphoethyl)-thiazole + L-Alanine + AMP + CO2 + H+ + H2O + Diphosphate + 4-Hydroxy-benzyl alcohol | cytosol | - | WP_017609711.1 or WP_033353397.1 | -
Thiamine-phosphate diphosphorylase | 2-Methyl-4-amino-5-hydroxymethylpyrimidine diphosphate + 4-Methyl-5-(2-phosphoethyl)-thiazole + H+ → Diphosphate + Thiamin monophosphate | cytosol | 2.5.1.3 | WP_026126943.1 | -
Thiamine-phosphate kinase | ATP + Thiamin monophosphate → ADP + Thiamine diphosphate | cytosol | 2.7.4.16 | WP_017610995.1 | -
2-oxoglutarate decarboxylase | 2-Oxoglutarate + H+ + Thiamine diphosphate → CO2 + Succinate semialdehyde-thiamin diphosphate anion | cytosol | 4.1.1.71 | WP_017611159.1 | -
2-succinyl-6-hydroxy-2,4-cyclohexadiene 1-carboxylate synthase | Isochorismate + Succinate semialdehyde-thiamin diphosphate anion → 2-Succinyl-6-hydroxy-2,4-cyclohexadiene-1-carboxylate + Pyruvate + Thiamine diphosphate | cytosol | - | WP_017611159.1 | -
O-succinylbenzoate-CoA synthase | 2-Succinyl-6-hydroxy-2,4-cyclohexadiene-1-carboxylate → H2O + O-Succinylbenzoate | cytosol | 4.2.1.113 | WP_017611104.1 or WP_017611158.1 | -
O-succinylbenzoate-CoA ligase | ATP + CoA + O-Succinylbenzoate → AMP + Diphosphate + O-Succinylbenzoyl-CoA | cytosol | 6.2.1.26 | WP_017609481.1 or WP_083918062.1 | -
1,4-dihydroxy-2-napthoyl-CoA synthase | H+ + O-Succinylbenzoyl-CoA → 1,4-dihydroxy-2-napthoyl-CoA + H2O | cytosol | - | WP_017611157.1 | -
1,4-dihydroxy-2-napthoyl-CoA thioesterase | 1,4-dihydroxy-2-napthoyl-CoA + H2O → CoA + 1,4-Dihydroxy-2-naphthoate + H+ | cytosol | - | - | -
Naphthoate synthase | O-Succinylbenzoyl-CoA → CoA + 1,4-Dihydroxy-2-naphthoate | cytosol | 4.1.3.36 | WP_017611157.1 | -
Acidphosphatase | 2 H2O + Thiamine diphosphate → H+ + 2 Phosphate + Thiamin | cytosol | 3.1.3.2 | WP_017609077.1 | -
Glutamyl-tRNA synthetase | ATP + L-Glutamate + TRNA (Glu) → AMP + L-Glutamyl-tRNA(Glu) + Diphosphate | cytosol | 6.1.1.24 | WP_083918067.1 | -
Glutamyl-tRNA reductase | L-Glutamyl-tRNA(Glu) + H+ + NADPH → L-Glutamate 1-semialdehyde + NADP+ + TRNA (Glu) | cytosol | 1.2.1.70 | WP_017609254.1 | -
Glutamate-1-semialdehyde aminotransferase | L-Glutamate 1-semialdehyde ⇌ 5-Amino-4-oxopentanoate | cytosol | 5.4.3.8 | WP_083917981.1 | -
Porphobilinogen synthase | 2 5-Amino-4-oxopentanoate → H+ + 2 H2O + Porphobilinogen | cytosol | 4.2.1.24 | WP_026126860.1 | -
Hydroxymethylbilane synthase | H2O + 4 Porphobilinogen → Hydroxymethylbilane + 4 Ammonium | cytosol | 4.3.1.8 | WP_017609255.1 | -
Uroporphyrinogen-III synthase | Hydroxymethylbilane → H2O + Uroporphyrinogen III | cytosol | 4.2.1.75 | WP_017609256.1 | -
Uroporphyrinogen methyltransferase | 2 S-Adenosyl-L-methionine + Uroporphyrinogen III → 2 S-Adenosyl-L-homocysteine + Dihydrosirohydrochlorin + H+ | cytosol | 2.1.1.107 | WP_017608852.1 | -
Sirohydrochlorin dehydrogenase (NAD) | Dihydrosirohydrochlorin + NAD+ → H+ + NADH + Sirohydrochlorin | cytosol | 1.3.1.76 | WP_017608852.1 | -
Sirohydrochlorin ferrochelatase | Fe2+ + Sirohydrochlorin → 3 H+ + Siroheme | cytosol | 4.99.1.4 | WP_017608852.1 | -
SHCHD3 | Dihydrosirohydrochlorin + NAD+ → H+ + NADH + Sirohydrochlorin 2 | cytosol | - | WP_017608852.1 | -
Uroporphyrinogen decarboxylase (uroporphyrinogen III) | 4 H+ + Uroporphyrinogen III → 4 CO2 + Coproporphyrinogen III | cytosol | 4.1.1.37 | WP_083918033.1 | -
Coproporphyrinogen oxidase (O2 required) | Coproporphyrinogen III + 2 H+ + O2 → 2 CO2 + 2 H2O + Protoporphyrinogen IX | cytosol | 1.3.3.3 | - | -
Protoporphyrinogen oxidase (aerobic) | 1.5 O2 + Protoporphyrinogen IX → 3 H2O + Protoporphyrin | cytosol | 1.3.3.4 | WP_017610327.1 or WP_017610407.1 | -
Ferrochelatase | Fe2+ + Protoporphyrin → 2 H+ + Protoheme | cytosol | 4.99.1.1 | WP_083918034.1 | -
O-Phospho-4-hydroxy-L-threonine:2-oxoglutarate aminotransferase | L-Glutamate + 2-Oxo-3-hydroxy-4-phosphobutanoate ⇌ 2-Oxoglutarate + O-Phospho-4-hydroxy-L-threonine | cytosol | 2.6.1.52 | WP_017607146.1 | -
4-Hydroxy-L-threonine synthase | H2O + O-Phospho-4-hydroxy-L-threonine → 4-Hydroxy-L-threonine + Phosphate | cytosol | 4.2.3.1 | WP_017610321.1 | -
4-Hydroxy-L-threonine kinase | 4-Hydroxy-L-threonine + ATP → ADP + H+ + O-Phospho-4-hydroxy-L-threonine | cytosol | 2.7.1 | - | -
S-adenosylmethione:2-demthylmenaquinole methyltransferase (menaquinone 8) | 2-Demethylmenaquinol 8 + S-Adenosyl-L-methionine → S-Adenosyl-L-homocysteine + H+ + Menaquinol 8 | cytosol | 2.1.1.163 | WP_017607105.1 or WP_088177550.1 | -
5-amino-6-(5-phosphoribosylamino)uracil reductase | 5-Amino-6-(5'-phosphoribosylamino)uracil + H+ + NADPH → 5-Amino-6-(5'-phosphoribitylamino)uracil + NADP+ | cytosol | 1.1.1.193 | WP_026127064.1 | -
Pyrimidine phosphatase | 5-Amino-6-(5'-phosphoribitylamino)uracil + H2O → 4-(1-D-Ribitylamino)-5-aminouracil + Phosphate | cytosol | 3.1.3.- | - | -
Riboflavin synthase | 4-(1-D-Ribitylamino)-5-aminouracil + 3,4-dihydroxy-2-butanone 4-phosphate → 6,7-Dimethyl-8-(1-D-ribityl)lumazine + 2 H2O + Phosphate | cytosol | 2.5.1.78 | WP_017608071.1 and WP_026126625.1 | -
Riboflavin synthase | 2 6,7-Dimethyl-8-(1-D-ribityl)lumazine → 4-(1-D-Ribitylamino)-5-aminouracil + Riboflavin | cytosol | 2.5.1.9 | WP_017608071.1 and WP_026126625.1 | -
Riboflavin kinase | ATP + Riboflavin → ADP + FMN + H+ | cytosol | 2.7.1.26 | WP_017608435.1 or WP_017608719.1 | -
FMN adenylyltransferase | ATP + FMN + H+ → FAD + Diphosphate | cytosol | 2.7.7.2 | WP_017608719.1 | -
FMN reductase | FMN + H+ + NADH → Reduced FMN + NAD+ | cytosol | 1.5.1.42 | WP_017609965.1 or WP_017611420.1 or WP_026127196.1 | -
FMN reductase | FMN + H+ + NADPH → Reduced FMN + NADP+ | cytosol | 1.5.1.39 | WP_017608351.1 or WP_017609965.1 or WP_026127196.1 | -
Aspartate 1-decarboxylase | L-Aspartate + H+ → Beta-Alanine + CO2 | cytosol | 4.1.1.15 | WP_017608457.1 or WP_017609959.1 | -
Pantothenate synthase | Beta-Alanine + ATP + (R)-Pantoate → AMP + H+ + (R)-Pantothenate + Diphosphate | cytosol | 6.3.2.1 | WP_017609884.1 | -
Pantothenate kinase | ATP + (R)-Pantothenate → D-4'-Phosphopantothenate + ADP + H+ | cytosol | 2.7.1.33 | WP_017609882.1 or WP_083917887.1 | -
Phosphopantothenate-cysteine ligase | D-4'-Phosphopantothenate + CTP + L-Cysteine → N-((R)-4-Phosphopantothenoyl)-L-cysteine + CMP + H+ + Diphosphate | cytosol | 6.3.2.5 | WP_017609693.1 or WP_033354009.1 | -
Phosphopantothenoylcysteine decarboxylase | N-((R)-4-Phosphopantothenoyl)-L-cysteine + H+ → CO2 + Pantetheine 4'-phosphate | cytosol | 4.1.1.36 | WP_017609693.1 or WP_033354009.1 | -
Pantetheine-phosphate adenylyltransferase | ATP + H+ + Pantetheine 4'-phosphate → Dephospho-CoA + Diphosphate | cytosol | 2.7.7.3 | WP_017611000.1 | -
Dephospho-CoA kinase | ATP + Dephospho-CoA → ADP + CoA + H+ | cytosol | 2.7.1.24 | WP_017607967.1 | -
L-aspartate oxidase | L-Aspartate + Fumarate → H+ + Iminoaspartate + Succinate | cytosol | 1.5.99 | WP_017609883.1 | -
Quinolinate synthase | Dihydroxyacetone phosphate + Iminoaspartate → 2 H2O + Phosphate + Quinolinate | cytosol | 2.5.1.72 | WP_017610781.1 | -
Nicotinate-nucleotide diphosphorylase (carboxylating) | 2 H+ + 5-Phospho-alpha-D-ribose 1-diphosphate + Quinolinate → CO2 + Nicotinate D-ribonucleotide + Diphosphate | cytosol | 2.4.2.19 | - | -
Biotin synthase | Dethiobiotin + 2 Sulfur ⇌ Biotin + Hydrogen sulfide | cytosol | 2.8.1.6 | - | -
Cobinamide adenyltransferase | ATP + Cobinamide + H+ ⇌ Adenosyl cobinamide + Inorganic triphosphate | cytosol | 2.5.1.17 | WP_017609817.1 | -
Cob(I)alamin adenosyltransferase | ATP + Cob(I)alamin + H+ ⇌ Adenosylcobalamin + Inorganic triphosphate | cytosol | 2.5.1.17 | WP_017609817.1 | -
Cobinamide adenyltransferase | ATP + Cobinamide + H2O → Adenosyl cobinamide + Phosphate + Diphosphate | cytosol | - | - | -
Cob(I)alamin adenosyltransferase | ATP + Cob(I)alamin + H2O → Adenosylcobalamin + Phosphate + Diphosphate | cytosol | 2.5.1.17 | - | -
3,4-Dihydroxy-2-butanone-4-phosphate synthase | D-Ribulose 5-phosphate → 3,4-dihydroxy-2-butanone 4-phosphate + Formate + H+ | cytosol | 4.1.99.12 | - | -
2,3-dihydroxybenzoylserine hydrolase | 2,3-dihydroxybenzoylserine + H2O → 2,3-Dihydroxybenzoate + L-Serine | cytosol | - | - | -
2,3-dihydroxybenzoate adenylate synthase | 2,3-Dihydroxybenzoate + ATP → (2,3-Dihydroxybenzoyl)adenylate + Diphosphate | cytosol | 2.7.7.58 | - | -
Enterochelin synthase | 3 (2,3-Dihydroxybenzoyl)adenylate + 3 L-seryl-AMP → 6 AMP + Enterochelin + 9 H+ | cytosol | - | - | -
(L-seryl)adenylate synthase | ATP + H+ + L-Serine ⇌ Diphosphate + L-seryl-AMP | cytosol | - | WP_026126780.1 | -
2 3 dihydroxybenzoylserine hydrolase | 2,3-dihydroxybenzoylserine + H2O → 2,3-Dihydroxybenzoate + H+ + L-Serine | cytosol | - | - | -
Erythrose 4-phosphate dehydrogenase | D-Erythrose 4-phosphate + H2O + NAD+ ⇌ 4-Phospho-D-erythronate + 2 H+ + NADH | cytosol | 1.2.1.72 | WP_017611404.1 | -
Erythronate 4-phosphate (4per) dehydrogenase | 4-Phospho-D-erythronate + NAD+ ⇌ H+ + NADH + 2-Oxo-3-hydroxy-4-phosphobutanoate | cytosol | 1.1.1.290 | - | -
GDP diphosphokinase | ATP + GDP → AMP + H+ + Guanosine 3',5'-bis(diphosphate) | cytosol | 2.7.6.5 | - | -
Guanosine-3',5'-bis(diphosphate) 3'-diphosphatase | H2O + Guanosine 3',5'-bis(diphosphate) → GDP + Diphosphate | cytosol | 3.1.7.2 | WP_017611335.1 | -
Glutathione oxidoreductase | Oxidized glutathione + H+ + NADPH ⇌ 2 Reduced glutathione + NADP+ | cytosol | 1.8.1.7 | - | -
GTP cyclohydrolase I | GTP + H2O → 2-Amino-4-hydroxy-6-(erythro-1,2,3-trihydroxypropyl)dihydropteridine triphosphate + Formate + H+ | cytosol | 3.5.4.16 | WP_017609897.1 | -
Dihydroneopterin triphosphate pyrophosphatase | 2-Amino-4-hydroxy-6-(erythro-1,2,3-trihydroxypropyl)dihydropteridine triphosphate + H2O → Dihydroneopterin monophosphate + H+ + Diphosphate | cytosol | 3.6.1.67 | WP_017607625.1 or WP_017607959.1 or WP_017609232.1 or WP_017610019.1 or WP_017610730.1 or WP_017611516.1 or WP_026126542.1 or WP_026126663.1 | -
Dihydroneopterin monophosphate dephosphorylase | Dihydroneopterin monophosphate + H2O → Dihydroneopterin + Phosphate | cytosol | 3.6.1.- | WP_017608493.1 or WP_017610019.1 or WP_017610150.1 or WP_026126542.1 | -
Dihydroneopterin aldolase reversible | Dihydroneopterin ⇌ 6-hydroxymethyl dihydropterin + Glycolaldehyde | cytosol | 4.1.2.25 | WP_017609894.1 | -
6-hydroxymethyl-dihydropterin pyrophosphokinase | 6-hydroxymethyl dihydropterin + ATP → 6-hydroxymethyl-dihydropterin pyrophosphate + AMP + H+ | cytosol | 2.7.6.3 | - | -
GTP diphosphokinase | ATP + GTP → AMP + Guanosine 3'-diphosphate 5'-triphosphate + H+ | cytosol | 2.7.6.5 | WP_026126626.1 | -
Guanosine 3'-diphosphate 5'-triphosphate 3'-diphosphatase | Guanosine 3'-diphosphate 5'-triphosphate + H2O → GTP + Diphosphate | cytosol | 3.1.7.2 | WP_017611335.1 | -
Hydroxyethylthiazole kinase | 4-Methyl-5-(2-hydroxyethyl)-thiazole + ATP → 4-Methyl-5-(2-phosphoethyl)-thiazole + ADP + H+ | cytosol | 2.7.1.50 | - | -
Hydroxymethylpyrimidine kinase (ATP) | 4-Amino-5-hydroxymethyl-2-methylpyrimidine + ATP → 4-Amino-2-methyl-5-phosphomethylpyrimidine + ADP + H+ | cytosol | 2.7.1.49 | WP_017607256.1 or WP_017611289.1 | -
Phosphomethylpyrimidine kinase | 4-Amino-2-methyl-5-phosphomethylpyrimidine + ATP → 2-Methyl-4-amino-5-hydroxymethylpyrimidine diphosphate + ADP | cytosol | 2.7.4.7 | WP_017607256.1 or WP_017611289.1 | -
Isochorismate synthase | Chorismate ⇌ Isochorismate | cytosol | 5.4.4.2 | WP_017611164.1 | -
Lipoyl(octanoyl) transferase | H+ + Octanoyl-ACP (n-C8:0ACP) → Acyl carrier protein + Octanoate (protein bound) | cytosol | - | WP_017609762.1 | -
Lipoate synthase | [4Fe-4S] iron-sulfur cluster + 2 S-Adenosyl-L-methionine + H+ + NAD+ + Octanoate (protein bound) → [2Fe-2S] iron-sulfur cluster + 2 5'-Deoxyadenosine + 2 Fe2+ + Lipoate (protein bound) + 2 L-Methionine + NADH | cytosol | - | WP_017609763.1 | -
Biotin synthase | [2Fe-2S] iron-sulfur cluster + S-Adenosyl-L-methionine + Dethiobiotin → [2Fe-1S] desulfurated iron-sulfur cluster + Biotin + 5'-Deoxyadenosine + H+ + L-Methionine | cytosol | - | - | -
ISC [2Fe-2S] regeneration | [2Fe-1S] desulfurated iron-sulfur cluster + IscS with bound sulfur + IscU scaffold protein → 4 H+ + IscS sulfur acceptor protein + IscU with bound [2Fe-2S] cluster | cytosol | - | WP_017610565.1 and WP_026126673.1 | -
ISC Cysteine desulfuration | L-Cysteine + IscS sulfur acceptor protein → L-Alanine + IscS with bound sulfur | cytosol | - | WP_026126673.1 | -
ISC [2Fe-2S] Synthesis II | FADH2 + 2 Fe2+ + 2 IscS with bound sulfur + IscU with bound [2Fe-2S] cluster → FAD + 6 H+ + 2 IscS sulfur acceptor protein + IscU with two bound [2Fe-2S] clusters | cytosol | - | WP_017610565.1 and WP_026126673.1 | -
ISC [4Fe-4S] Reduction | FADH2 + 2 H+ + IscU with two bound [2Fe-2S] clusters → FAD + IscU with bound [4Fe-4S] cluster | cytosol | - | WP_017610565.1 and WP_026126673.1 | -
ISC [4Fe-4S] Transfer | 4 H+ + IscU with bound [4Fe-4S] cluster → [4Fe-4S] iron-sulfur cluster + IscU scaffold protein | cytosol | - | WP_017610565.1 and WP_026126673.1 | -
ISC [2Fe-2S] Transfer | 4 H+ + IscU with bound [2Fe-2S] cluster → [2Fe-2S] iron-sulfur cluster + IscU scaffold protein | cytosol | - | WP_017610565.1 and WP_026126673.1 | -
5'-deoxyadenosine nuclosidase | 5'-Deoxyadenosine + H2O → 5'-deoxyribose + Adenine | cytosol | - | - | -
3-methyl-2-oxobutanoate hydroxymethyltransferase | 3-Methyl-2-oxobutanoate + H2O + 5,10-Methylenetetrahydrofolate → 2-Dehydropantoate + 5,6,7,8-Tetrahydrofolate | cytosol | 2.1.2.11 | WP_017609784.1 | -
2-dehydropantoate 2-reductase | 2-Dehydropantoate + H+ + NADPH → NADP+ + (R)-Pantoate | cytosol | 1.1.1.169 | WP_017607650.1 or WP_017608664.1 or WP_017611347.1 | -
NAD diphosphatase | H2O + NAD+ → AMP + 2 H+ + NMN | cytosol | 3.6.1.9 | WP_017608265.1 or WP_017611253.1 | -
NMN nucleosidase | H2O + NMN → H+ + Nicotinamide + Alpha-D-Ribose 5-phosphate | cytosol | 3.2.2.14 | - | -
Nicotinamidase | H2O + Nicotinamide → Nicotinate + Ammonium | cytosol | 3.5.1.19 | WP_017610378.1 | -
NAD kinase | ATP + NAD+ → ADP + H+ + NADP+ | cytosol | 2.7.1.23 | WP_017611389.1 | -
NAD synthase (nh3) | ATP + Deamino-NAD+ + Ammonium → AMP + H+ + NAD+ + Diphosphate | cytosol | 6.3.1.5 | WP_017607475.1 | -